Organism: Crenobacter caeni. Proteins placed by automatic annotation (unreviewed entries).

Sub-pathway: (R)-lactate from methylglyoxal
Step 1 of 2: lactoylglutathione lyase (EC 4.4.1.5). Genes: gloA (GZH52_16195, A0A6B2KWB4)
  (R)-S-lactoylglutathione = methylglyoxal + glutathione [RHEA:19069]
Step 2 of 2: hydroxyacylglutathione hydrolase (EC 3.1.2.6). Genes: gloB (GZH52_02885, A0A6B2KNI3)
  an S-(2-hydroxyacyl)glutathione + H2O = a 2-hydroxy carboxylate + glutathione + H(+) [RHEA:21864]

Pathway: methylglyoxal degradation (secondary metabolite metabolism) in Crenobacter caeni.
